Organism: Hydrogenophaga borbori. Proteins placed by automatic annotation (unreviewed entries).

Sub-pathway: D-ribose 5-phosphate from D-ribulose 5-phosphate (non-oxidative stage)
Step 1 of 1: ribose-5-phosphate isomerase (EC 5.3.1.6). Genes: rpiA (DY262_04430, A0A372EMX9)
  aldehydo-D-ribose 5-phosphate = D-ribulose 5-phosphate [RHEA:14657]

Sub-pathway: D-glyceraldehyde 3-phosphate and beta-D-fructose 6-phosphate from D-ribose 5-phosphate and D-xylulose 5-phosphate (non-oxidative stage)
Step 2 of 3: transaldolase (EC 2.2.1.2). Genes: tal (DY262_08000, A0A372EM19)
  D-sedoheptulose 7-phosphate + D-glyceraldehyde 3-phosphate = D-erythrose 4-phosphate + beta-D-fructose 6-phosphate [RHEA:17053]

Sub-pathway: D-ribulose 5-phosphate from D-glucose 6-phosphate (oxidative stage)
Step 1 of 3: glucose-6-phosphate dehydrogenase (NADP(+)) (EC 1.1.1.49); glucose-6-phosphate dehydrogenase [NAD(P)(+)] (EC 1.1.1.363). Genes: zwf (DY262_18885, A0A372EF70)
  D-glucose 6-phosphate + NADP(+) = 6-phospho-D-glucono-1,5-lactone + NADPH + H(+) [RHEA:15841]
Step 2 of 3: 6-phosphogluconolactonase (EC 3.1.1.31). Genes: pgl (DY262_18890, A0A372EFA8)
  6-phospho-D-glucono-1,5-lactone + H2O = 6-phospho-D-gluconate + H(+) [RHEA:12556]

Pathway: pentose phosphate pathway (carbohydrate degradation) in Hydrogenophaga borbori.
